Organism: Takifugu rubripes. Proteins placed by automatic annotation (unreviewed entries).

Sub-pathway: allantoate from (S)-allantoin
Step 1 of 1: allantoinase (EC 3.5.2.5). Genes: agxta (A0A674NXS4)
  (S)-allantoin + H2O = allantoate + H(+) [RHEA:17029]

Not placed at a step:
Other members. Genes: agxta (H2TVH1)

Pathway: (S)-allantoin degradation (nitrogen metabolism) in Takifugu rubripes.
